Coenzyme metabolism > tetrahydrofolate metabolism > tetrahydrofolate (THF) interconversions > 5,10-methylene-THF reductase
Triticum dicoccoides, MapMan bin assignment (PLAZA 5.0)

Identifier: 7.5.7.4
Parent bin: Coenzyme metabolism > tetrahydrofolate metabolism > tetrahydrofolate (THF) interconversions

Genes assigned to this bin (2):
- LOC119312452 (probable methylenetetrahydrofolate reductase)
- LOC119303756 (probable methylenetetrahydrofolate reductase)
